# RNA biosynthesis > organelle machinery > RNA polymerase activities > plastid-encoded RNA polymerase (PEP) complex > regulatory co-factor components > component TAC15

Organism: Trochodendron aralioides
Source: MapMan bin assignment (PLAZA 5.0)

Genes assigned to this bin (1):
- TAR375G1036

Identifier: 15.6.1.2.3.5
Parent bin: RNA biosynthesis > organelle machinery > RNA polymerase activities > plastid-encoded RNA polymerase (PEP) complex > regulatory co-factor components
